RNA processing > pre-mRNA splicing > spliceosome-associated non-snRNP MOS4-associated complex (MAC) > associated components > component SYF2
Brassica oleracea, MapMan bin assignment (PLAZA 5.0)

Identifier: 16.2.5.2.7
Parent bin: RNA processing > pre-mRNA splicing > spliceosome-associated non-snRNP MOS4-associated complex (MAC) > associated components

Genes assigned to this bin (1):
- BolC7t41099H
